lupeol biosynthesis

Organism: Rosa multiflora
Source: RmultifloraCyc enzyme list, placed on PMN pathways by enzyme name (computationally predicted pathway/genome database)

Identifier: PWY-112
Pathway class: Triterpenoid Biosynthesis
Evidence in the reference record: experimental
References: PMID 10930257, 9883589

Summary (from the reference record of this pathway):
General Information: Thousands of nonsteroidal triterpenes have been identified and, in spite of their elusive functions, the ubiquity of these compounds among higher plants implies that they are essential. Lupeol is a pentacyclic triterpene present in plants but not fungi and animals. Lupeol displays anti-inflammatory properties when administered to rats, yet, unlike other non-steroidal anti-inflammatory drugs, had no antinociceptive, anti-pyretic and ulcerogenic actions [PMID 11378285]. Lupeol was also reported to be involved in apoptosis [PMID 14719056]. Key Notes on the Enzymes: Lupeol is synthesized by oxidosqualene cyclases from oxidosqualene. These enzymes catalyze the cyclization, rearrangement and deprotonation of oxidosqualene to simultaneously form a variety of triterpene compounds in varying amounts. The first lupeol synthase identified from Arabidopsis thaliana was thus shown to catalyze the formation of -not only- lupeol but lupan-3β,20-diol, β-amyrin, germanicol, taraxasterol and Ψ-taraxasterol [PMID 10930257].

Steps:
1. (3S)-2,3-epoxy-2,3-dihydrosqualene => lupeol (EC 5.4.99.41; RXN-111)
   enzyme: lupeol synthase, encoded by RMU_SC0000824.1_G000002, RMU_SC0000824.1_G000004, RMU_SC0006758.1_G000001, RMU_SC0002070.1_G000050, RMU_SC0008411.1_G000019, RMU_SC0008678.1_G000001, RMU_SSC0000158.1_G000036

Genes (7): RMU_SC0000824.1_G000002, RMU_SC0000824.1_G000004, RMU_SC0006758.1_G000001, RMU_SC0002070.1_G000050, RMU_SC0008411.1_G000019, RMU_SC0008678.1_G000001, RMU_SSC0000158.1_G000036
